Organism: Spirosoma aureum. Proteins placed by automatic annotation (unreviewed entries).

Sub-pathway: pyridoxal 5'-phosphate from pyridoxine 5'-phosphate
Step 1 of 1: pyridoxal 5'-phosphate synthase (EC 1.4.3.5). Genes: pdxH (G8759_12960, A0A6G9AMB3)
  pyridoxine 5'-phosphate + O2 = pyridoxal 5'-phosphate + H2O2 [RHEA:15149]
  pyridoxamine 5'-phosphate + O2 + H2O = pyridoxal 5'-phosphate + H2O2 + NH4(+) [RHEA:15817]

Pathway: pyridoxal 5'-phosphate salvage (cofactor metabolism) in Spirosoma aureum.
